Riboflavin biosynthesis in Phocaeicola salanitronis DSM 18170

Class: Cofactor biosynthesis. Proteins placed by automatic annotation (unreviewed entries).

Sub-pathway: 2-hydroxy-3-oxobutyl phosphate from D-ribulose 5-phosphate
Step 1 of 1: 3,4-dihydroxy-2-butanone-4-phosphate synthase (EC 4.1.99.12); GTP cyclohydrolase II (EC 3.5.4.25). Genes: ribBA (Bacsa_3290, F0R562)
  D-ribulose 5-phosphate = (2S)-2-hydroxy-3-oxobutyl phosphate + formate + H(+) [RHEA:18457]
  GTP + 4 H2O = 2,5-diamino-6-hydroxy-4-(5-phosphoribosylamino)-pyrimidine + formate + 2 phosphate + 3 H(+) [RHEA:23704]

Sub-pathway: 5-amino-6-(D-ribitylamino)uracil from GTP
Step 2 of 4: diaminohydroxyphosphoribosylaminopyrimidine deaminase (EC 3.5.4.26); 5-amino-6-(5-phosphoribosylamino)uracil reductase (EC 1.1.1.193). Genes: Bacsa_2084 (F0R423)
  2,5-diamino-6-hydroxy-4-(5-phosphoribosylamino)-pyrimidine + H2O + H(+) = 5-amino-6-(5-phospho-D-ribosylamino)uracil + NH4(+) [RHEA:21868]
  5-amino-6-(5-phospho-D-ribitylamino)uracil + NADP(+) = 5-amino-6-(5-phospho-D-ribosylamino)uracil + NADPH + H(+) [RHEA:17845]

Sub-pathway: riboflavin from 2-hydroxy-3-oxobutyl phosphate and 5-amino-6-(D-ribitylamino)uracil
Step 1 of 2: 6,7-dimethyl-8-ribityllumazine synthase (EC 2.5.1.78). Genes: ribH (Bacsa_0089, F0R4L2)
  (2S)-2-hydroxy-3-oxobutyl phosphate + 5-amino-6-(D-ribitylamino)uracil = 6,7-dimethyl-8-(1-D-ribityl)lumazine + phosphate + 2 H2O + H(+) [RHEA:26152]
